Pathway: Thiamine metabolism - Aeromonas caviae
KEGG pathway acav00730
Organism: Aeromonas caviae (Prokaryotes > Bacteria > other Gammaproteobacteria > Aeromonas)
Derived from the reference map by orthology, which does not show that the pathway is active here.
Only part of this genome's gene assignments is listed here.
Class: Metabolism > Metabolism of cofactors and vitamins

## Thiamine biosynthesis, prokaryotes, AIR (+ DXP/tyrosine) => TMP/TPP (module M00127, partly present)
(1) Sulfur-carrier protein => Adenylyl-[sulfur-carrier protein]. Reaction R07459.
(2) Adenylyl-[sulfur-carrier protein] => Thiocarboxy-[sulfur-carrier protein]. [Enzyme]-S-sulfanylcysteine + Adenylyl-[sulfur-carrier protein] + Reduced acceptor <=> AMP + Thiocarboxy-[sulfur-carrier protein] + [Enzyme]-cysteine + Acceptor (R07461, EC 2.8.1.4). Catalysed by tRNA uracil 4-sulfurtransferase: VI35_07390.
(3) New starting compound: L-Tyrosine => Iminoglycine. Reaction R10246.
(4) 1-Deoxy-D-xylulose 5-phosphate + Iminoglycine + Thiocarboxy-[sulfur-carrier protein] => 2-[(2R,5Z)-2-Carboxy-4-methylthiazol-5(2H)-ylidene]ethyl phosphate. 1-Deoxy-D-xylulose 5-phosphate + Iminoglycine + Thiocarboxy-[sulfur-carrier protein] <=> 2-[(2R,5Z)-2-Carboxy-4-methylthiazol-5(2H)-ylidene]ethyl phosphate + Sulfur-carrier protein + 2 H2O (R10247, EC 2.8.1.10). Catalysed by thiazole synthase: VI35_19235.
(5) 2-[(2R,5Z)-2-Carboxy-4-methylthiazol-5(2H)-ylidene]ethyl phosphate => 2-(2-Carboxy-4-methylthiazol-5-yl)ethyl phosphate. Reaction R09977.
(6) New starting compound: Aminoimidazole ribotide => 4-Amino-2-methyl-5-(phosphooxymethyl)pyrimidine. Aminoimidazole ribotide + S-Adenosyl-L-methionine <=> 4-Amino-2-methyl-5-(phosphooxymethyl)pyrimidine + 5'-Deoxyadenosine + L-Methionine + Formate + CO (R03472, EC 4.1.99.17). Catalysed by phosphomethylpyrimidine synthase: VI35_19255.
(7) 4-Amino-2-methyl-5-(phosphooxymethyl)pyrimidine => 4-Amino-5-hydroxymethyl-2-methylpyrimidine diphosphate. ATP + 4-Amino-2-methyl-5-(phosphooxymethyl)pyrimidine <=> ADP + 4-Amino-5-hydroxymethyl-2-methylpyrimidine diphosphate (R04509, EC 2.7.4.7). Catalysed by hydroxymethylpyrimidine kinase / phosphomethylpyrimidine kinase / thiamine-phosphate diphosphorylase: VI35_19250.
(8) 4-Amino-5-hydroxymethyl-2-methylpyrimidine diphosphate + 2-(2-Carboxy-4-methylthiazol-5-yl)ethyl phosphate => Thiamin monophosphate. 4-Amino-5-hydroxymethyl-2-methylpyrimidine diphosphate + 2-(2-Carboxy-4-methylthiazol-5-yl)ethyl phosphate <=> Thiamin monophosphate + Diphosphate + CO2 (R10712, EC 2.5.1.3). Catalysed by hydroxymethylpyrimidine kinase / phosphomethylpyrimidine kinase / thiamine-phosphate diphosphorylase: VI35_19250.
(9) Thiamin monophosphate => Thiamin diphosphate. Reaction R00617.

## Thiamine salvage pathway, HMP/HET => TMP (module M00899, partly present)
(1) 5-(2-Hydroxyethyl)-4-methylthiazole => 4-Methyl-5-(2-phosphooxyethyl)thiazole. Reaction R04448.
(2) New starting compound: 4-Amino-5-hydroxymethyl-2-methylpyrimidine => 4-Amino-2-methyl-5-(phosphooxymethyl)pyrimidine. ATP + 4-Amino-5-hydroxymethyl-2-methylpyrimidine <=> ADP + 4-Amino-2-methyl-5-(phosphooxymethyl)pyrimidine (R03471, EC 2.7.1.49). Catalysed by hydroxymethylpyrimidine kinase / phosphomethylpyrimidine kinase / thiamine-phosphate diphosphorylase: VI35_19250.
(3) 4-Amino-2-methyl-5-(phosphooxymethyl)pyrimidine => 4-Amino-5-hydroxymethyl-2-methylpyrimidine diphosphate. Reaction R04509 (VI35_19250), as in step 7 of module M00127.
(4) 4-Amino-5-hydroxymethyl-2-methylpyrimidine diphosphate + 4-Methyl-5-(2-phosphooxyethyl)thiazole => Thiamin monophosphate. 4-Amino-5-hydroxymethyl-2-methylpyrimidine diphosphate + 4-Methyl-5-(2-phosphooxyethyl)thiazole <=> Diphosphate + Thiamin monophosphate (R03223, EC 2.5.1.3). Catalysed by hydroxymethylpyrimidine kinase / phosphomethylpyrimidine kinase / thiamine-phosphate diphosphorylase: VI35_19250.

## Further reactions
* Thiamin monophosphate => Thiamine. Thiamin monophosphate + H2O <=> Thiamine + Orthophosphate (R02135, EC 3.1.3.1, 3.1.3.100). Catalysed by alkaline phosphatase: VI35_13415, VI35_13420; ribosome biogenesis GTPase / thiamine phosphate phosphatase: VI35_04235.
* Thiamin diphosphate => Thiamin monophosphate. Thiamin diphosphate + H2O <=> Thiamin monophosphate + Orthophosphate (R00615, EC 3.6.1.-). Catalysed by ribosome biogenesis GTPase / thiamine phosphate phosphatase: VI35_04235.
* Thiamin diphosphate => Thiamin triphosphate. Thiamin diphosphate + ADP <=> Thiamin triphosphate + AMP (R11319, EC 2.7.4.3). Catalysed by adenylate kinase: VI35_08620.
* Thiamine => Thiamin monophosphate. ATP + Thiamine <=> ADP + Thiamin monophosphate (R02134, EC 2.7.1.89). Catalysed by thiamine kinase: VI35_08045.
* D-Glyceraldehyde 3-phosphate + Pyruvate => 1-Deoxy-D-xylulose 5-phosphate. Pyruvate + D-Glyceraldehyde 3-phosphate <=> 1-Deoxy-D-xylulose 5-phosphate + CO2 (R05636, EC 2.2.1.7). Catalysed by 1-deoxy-D-xylulose-5-phosphate synthase: VI35_04800.
* [Enzyme]-cysteine + L-Cysteine => [Enzyme]-S-sulfanylcysteine. [Enzyme]-cysteine + L-Cysteine <=> [Enzyme]-S-sulfanylcysteine + L-Alanine (R07460, EC 2.8.1.7). Catalysed by cysteine desulfurase: VI35_12350.
